Organism: Enterococcus aquimarinus. Proteins placed by automatic annotation (unreviewed entries).

Member: thymidylate synthase (EC 2.1.1.45). Genes: thyA (RU93_GL000402, A0A1L8QR09)
  dUMP + (6R)-5,10-methylene-5,6,7,8-tetrahydrofolate = 7,8-dihydrofolate + dTMP [RHEA:12104]

Pathway: dTTP biosynthesis (pyrimidine metabolism) in Enterococcus aquimarinus.
